Keratan sulfate biosynthesis

Organism: Xenopus tropicalis
Source: Reactome R-XTR-2022854; GO: keratan sulfate proteoglycan biosynthetic process (GO:0018146)

Inferred computationally, by protein orthology, from the curated human pathway; names of forms and residue numbers follow that pathway's proteins.

Evidence (PubMed): 12512857, 11030741, 20213925

Part of: Keratan sulfate/keratin metabolism

Steps in order:

Step 1. B4GALTs transfer Gal to the N-glycan precursor
Reaction: UDP-Gal + N-glycan-protein → H+ + UDP + Gal-glycan-protein
Compartment: Golgi lumen
Catalyst: B4GALT1-6 homodimers [Golgi membrane], beta-N-acetylglucosaminylglycopeptide beta-1,4-galactosyltransferase activity (EC 2.4.1.38)
Where:
  UDP-Gal = UDP-alpha-D-galactose(2-)
  N-glycan-protein = any of N-glycan FMOD, N-glycan LUM, N-glycan OGN, N-glycan OMD, N-glycan PRELP
  N-glycan FMOD: with N4-(N-acetylamino)glucosyl-L-asparagine
  N-glycan LUM: with N4-(N-acetylamino)glucosyl-L-asparagine
  N-glycan OGN: with N4-(N-acetylamino)glucosyl-L-asparagine
  N-glycan OMD: with N4-(N-acetylamino)glucosyl-L-asparagine
  N-glycan PRELP: with N4-(N-acetylamino)glucosyl-L-asparagine
  Gal-glycan-protein = any of Gal-glycan FMOD, Gal-glycan LUM, Gal-glycan OGN, Gal-glycan OMD, Gal-glycan PRELP
  Gal-glycan FMOD: with N4-(N-acetylamino)glucosyl-L-asparagine
  Gal-glycan LUM: with N4-(N-acetylamino)glucosyl-L-asparagine
  Gal-glycan OGN: with N4-(N-acetylamino)glucosyl-L-asparagine
  Gal-glycan OMD: with N4-(N-acetylamino)glucosyl-L-asparagine
  Gal-glycan PRELP: with N4-(N-acetylamino)glucosyl-L-asparagine
  B4GALT1-6 homodimers = any of B4GALT1 homodimer, B4GALT2 homodimer, B4GALT3 homodimer, B4GALT4 homodimer, B4GALT5:Mn2+, B4GALT6:Mn2+
  B4GALT1 homodimer = complex of 2 B4GALT1:Mn2+
  B4GALT1:Mn2+ = complex of Mn2+, b4galt1.2
  B4GALT2 homodimer = complex of 2 b4galt2
  B4GALT3 homodimer = complex of 2 B4GALT3
  B4GALT4 homodimer = complex of 2 b4galt4
  B4GALT5:Mn2+ = complex of Mn2+, b4galt5
  B4GALT6:Mn2+ = complex of Mn2+, b4galt6
Evidence (PubMed): 38034954, 1714903, 11588157, 17021253, 11901181, 9597550
Followed by: step 3

Step 2. SLC35D2 exchanges UDP-GlcNAc for UMP
Reaction: UDP-GlcNAc [cytosol] + UMP [Golgi lumen] → UMP [cytosol] + UDP-GlcNAc [Golgi lumen]
Catalyst: SLC35D2 [Golgi membrane], nucleotide-sugar transmembrane transporter activity
Where:
  UDP-GlcNAc = UDP-N-acetyl-alpha-D-glucosamine(2-)
  UMP = uridine 5'-monophosphate(2-)
Evidence (PubMed): 15607426, 15082721
Followed by: step 3
Leads on, in another pathway, to: EXTL3 dimer transfers GlcNAc to the GAG linker (in HS-GAG biosynthesis)

Step 3. B3GNT1,2,3,4,7 add GlcNAc to form Keratan-PG
Reaction: UDP-GlcNAc + Gal-glycan-protein → H+ + UDP + Keratan(1)-PG
Compartment: Golgi lumen
Catalyst: B3GNT1,2,3,4,7 [Golgi membrane], N-acetyllactosaminide beta-1,3-N-acetylglucosaminyltransferase activity (EC 2.4.1.149)
Where:
  Keratan(1)-PG = any of Keratan(1)-FMOD, Keratan(1)-LUM, Keratan(1)-OGN, Keratan(1)-OMD, Keratan(1)-PRELP
  Keratan(1)-FMOD: with N4-(N-acetylamino)glucosyl-L-asparagine
  Keratan(1)-LUM: with N4-(N-acetylamino)glucosyl-L-asparagine
  Keratan(1)-OGN: with N4-(N-acetylamino)glucosyl-L-asparagine
  Keratan(1)-OMD: with N4-(N-acetylamino)glucosyl-L-asparagine
  Keratan(1)-PRELP: with N4-(N-acetylamino)glucosyl-L-asparagine
  B3GNT1,2,3,4,7 = any of b4gat1, LOC100494334(1-372), b3gnt4, b3gnt7
Evidence (PubMed): 11821425, 11042166, 15620693, 15560372, 11283017, 15486459, 9417100
Follows, from another pathway: SLC35A3 exchanges UDP-GlcNAc for UMP (in Transport of nucleotide sugars); SLC35B4 mediates the transport of UDP-N-acetylglucosamine into the Golgi lumen (in Transport of nucleotide sugars)
Followed by: step 4

Step 4. B4GALTs transfer Gal to the keratan chain
Reaction: UDP-Gal + Keratan(1)-PG → H+ + UDP + Keratan(2)-PG
Compartment: Golgi lumen
Catalyst: B4GALT1-6 homodimers [Golgi membrane], beta-N-acetylglucosaminylglycopeptide beta-1,4-galactosyltransferase activity (EC 2.4.1.38)
Where:
  Keratan(2)-PG = any of Keratan(2)-FMOD, Keratan(2)-LUM, Keratan(2)-OGN, Keratan(2)-OMD, Keratan(2)-PRELP
  Keratan(2)-FMOD: with N4-(N-acetylamino)glucosyl-L-asparagine
  Keratan(2)-LUM: with N4-(N-acetylamino)glucosyl-L-asparagine
  Keratan(2)-OGN: with N4-(N-acetylamino)glucosyl-L-asparagine
  Keratan(2)-OMD: with N4-(N-acetylamino)glucosyl-L-asparagine
  Keratan(2)-PRELP: with N4-(N-acetylamino)glucosyl-L-asparagine
Evidence (PubMed): 1714903, 11588157, 17021253, 11901181, 9597550
Followed by: step 5

Step 5. B4GALTs transfer Gal to a branch of keratan
Reaction: UDP-Gal + Keratan(2)-PG → H+ + UDP + Keratan(3)-PG
Compartment: Golgi lumen
Catalyst: B4GALT1-6 homodimers [Golgi membrane], beta-N-acetylglucosaminylglycopeptide beta-1,4-galactosyltransferase activity (EC 2.4.1.38)
Where:
  Keratan(3)-PG = any of Keratan(3)-FMOD, Keratan(3)-LUM, Keratan(3)-OGN, Keratan(3)-OMD, Keratan(3)-PRELP
  Keratan(3)-FMOD: with N4-(N-acetylamino)glucosyl-L-asparagine
  Keratan(3)-LUM: with N4-(N-acetylamino)glucosyl-L-asparagine
  Keratan(3)-OGN: with N4-(N-acetylamino)glucosyl-L-asparagine
  Keratan(3)-OMD: with N4-(N-acetylamino)glucosyl-L-asparagine
  Keratan(3)-PRELP: with N4-(N-acetylamino)glucosyl-L-asparagine
Evidence (PubMed): 1714903, 11588157, 17021253, 11901181, 9597550
Followed by: step 6

Step 6. ST3GAL1-4,6 optionally cap keratan chain
Reaction: Keratan(3)-PG + CMP-Neu5Ac → H+ + Keratan(4)-PG + CMP
Compartment: Golgi lumen
Catalyst: ST3GAL1-4,6 [Golgi membrane], beta-galactoside (CMP) alpha-2,3-sialyltransferase activity (EC 2.4.3.4)
Where:
  CMP-Neu5Ac = CMP-N-acetyl-beta-neuraminate(2-)
  Keratan(4)-PG = any of Keratan(4)-FMOD, Keratan(4)-LUM, Keratan(4)-OGN, Keratan(4)-OMD, Keratan(4)-PRELP
  Keratan(4)-FMOD: with N4-(N-acetylamino)glucosyl-L-asparagine
  Keratan(4)-LUM: with N4-(N-acetylamino)glucosyl-L-asparagine
  Keratan(4)-OGN: with N4-(N-acetylamino)glucosyl-L-asparagine
  Keratan(4)-OMD: with N4-(N-acetylamino)glucosyl-L-asparagine
  Keratan(4)-PRELP: with N4-(N-acetylamino)glucosyl-L-asparagine
  CMP = cytidine 5'-monophosphate(2-)
  ST3GAL1-4,6 = any of st3gal1, st3gal2, st3gal3, st3gal4, st3gal6
Evidence (PubMed): 8611500, 8333853, 8920913, 10504389, 10206952
Followed by: step 7

Step 7. Sulfation of GlcNAc residues on Keratan-PG forms KSPG
Reaction: Keratan(4)-PG + PAPS → H+ + PAP + KSPG(1)
Compartment: Golgi lumen
Catalyst: CHST2,3,5,6 [Golgi membrane], N-acetylglucosamine 6-O-sulfotransferase activity (EC 2.8.2)
Where:
  PAPS = 3'-phosphonato-5'-adenylyl sulfate(4-)
  PAP = adenosine 3',5'-bismonophosphate(4-)
  KSPG(1) = any of KS(1)-FMOD, KS(1)-LUM, KS(1)-OGN, KS(1)-OMD, KS(1)-PRELP
  KS(1)-FMOD: with N4-(N-acetylamino)glucosyl-L-asparagine
  KS(1)-LUM: with N4-(N-acetylamino)glucosyl-L-asparagine
  KS(1)-OGN: with N4-(N-acetylamino)glucosyl-L-asparagine
  KS(1)-OMD: with N4-(N-acetylamino)glucosyl-L-asparagine
  KS(1)-PRELP: with N4-(N-acetylamino)glucosyl-L-asparagine
  CHST2,3,5,6 = any of CHST2, CHST3, Homologues of CHST5, CHST6
  Homologues of CHST5 = any of chst6(1-411), CHST5
Evidence (PubMed): 10491328, 12218059, 11042394
Follows, from another pathway: SLC35B2,3 exchange cytosolic PAPS with Golgi PAP (in Transport and metabolism of PAPS)
Followed by: step 8

Step 8. CHST1 transfers sulfate to Gal on keratan chain
Reaction: PAPS + KSPG(1) → KSPG(2) + PAP
Compartment: Golgi lumen
Catalyst: CHST1 [Golgi membrane], keratan sulfotransferase activity (EC 2.8.2.21)
Where:
  KSPG(2) = any of KS(2)-FMOD, KS(2)-LUM, KS(2)-OGN, KS(2)-OMD, KS(2)-PRELP
  KS(2)-FMOD: with N4-(N-acetylamino)glucosyl-L-asparagine
  KS(2)-LUM: with N4-(N-acetylamino)glucosyl-L-asparagine
  KS(2)-OGN: with N4-(N-acetylamino)glucosyl-L-asparagine
  KS(2)-OMD: with N4-(N-acetylamino)glucosyl-L-asparagine
  KS(2)-PRELP: with N4-(N-acetylamino)glucosyl-L-asparagine
Evidence (PubMed): 9405439
Follows, from another pathway: SLC35B2,3 exchange cytosolic PAPS with Golgi PAP (in Transport and metabolism of PAPS)
Followed by: step 9

Step 9. KSPG is secreted from the cell
Reaction: KSPG(2) [Golgi lumen] → KSPG(2) [extracellular region]
Evidence (PubMed): 11030741
Leads on, in another pathway, to: Extracellular KSPG translocates to the lysosome for degradation (in Keratan sulfate degradation)

Participating genes (27): A0A803JYD8, LOC100494334, b3gnt4, b3gnt7, b4galt1.2, b4galt2, b4galt3, b4galt4, b4galt5, b4galt6, b4gat1, chst1, chst2, chst3, chst5, chst6, fmod, lum, ogn, omd, prelp, slc35d2, st3gal1, st3gal2, st3gal3, st3gal4, st3gal6